EMBL GEMs Streptomyces purpureus KA281: Central Metabolism
Organism: Streptomyces purpureus KA281
7 reactions and 10 genes.
The model file names no subsystems; reactions are grouped by the subsystem or pathway that their identifiers have in BiGG, VMH, KEGG or MetaCyc, so a group may be only a fragment of its pathway.

1. Glycerol-3-phosphate dehydrogenase (FAD), EC 1.1.99.5
   FAD + Glycerol 3-phosphate => Dihydroxyacetone phosphate + FADH2  (cytosol)
   Genes: WP_019885009.1

2. Gamma-hydroxybutyrate dehydrogenase (NADPH), EC 1.1.1.-, 1.1.1.
   H+ + NADPH + Succinic semialdehyde <=> Gamma-hydroxybutyrate + NADP+  (cytosol)
   Genes: WP_019891836.1

3. Isobutyryl-CoA mutase, EC 5.4.99.13
   Butanoyl-CoA <=> Isobutyryl-CoA  (cytosol)
   Genes: WP_019888870.1 and WP_019888937.1

4. Inositol 2-dehydrogenase, EC 1.1.1.18
   Myo-Inositol + NAD+ => H+ + NADH + 2-Inosose  (cytosol)
   Genes: WP_019886260.1 or WP_040875222.1

5. 3-oxoacid CoA-transferase (Succinyl-CoA: acetoacetate), EC 2.8.3.5
   Acetoacetate + Succinyl-CoA => Acetoacetyl-CoA + Succinate  (cytosol)

6. Fumarate reductase / succinate dehydrogenase (irreversible) (periplasmic, membrane potential dissipating)
   Menaquinone 8 [cytosol] + Succinate [cytosol] + 2 H+ [periplasm] => Fumarate [cytosol] + 2 H+ [cytosol] + Menaquinol 8 [cytosol]
   Genes: WP_019890872.1 and WP_019890873.1 and WP_078513457.1

7. Pyruvate,phosphate dikinase., EC 2.7.9.1
   ATP + Phosphate + Pyruvate => AMP + H+ + Phosphoenolpyruvate + Diphosphate  (cytosol)
   Genes: WP_019886117.1

Genes: WP_019890872.1, WP_019890873.1, WP_078513457.1, WP_019885009.1, WP_019891836.1, WP_019888870.1, WP_019888937.1, WP_019886260.1, WP_040875222.1, WP_019886117.1